Organism: Bodo saltans. Proteins placed by automatic annotation (unreviewed entries).

Member: 2-(3-amino-3-carboxypropyl)histidine synthase (EC 2.5.1.108). Genes: BSAL_40355 (A0A0S4JS33)
  L-histidyl-[translation elongation factor 2] + S-adenosyl-L-methionine = 2-[(3S)-amino-3-carboxypropyl]-L-histidyl-[translation elongation factor 2] + S-methyl-5'-thioadenosine + H(+) [RHEA:36783]
Member: diphthine methyl ester synthase (EC 2.1.1.314). Genes: BSAL_70875 (A0A0S4IZD3), BSAL_93920 (A0A0S4J5A5)
  2-[(3S)-amino-3-carboxypropyl]-L-histidyl-[translation elongation factor 2] + 4 S-adenosyl-L-methionine = diphthine methyl ester-[translation elongation factor 2] + 4 S-adenosyl-L-homocysteine + 3 H(+) [RHEA:42652]

Pathway: peptidyl-diphthamide biosynthesis (protein modification) in Bodo saltans.
